(R)-mevalonate biosynthesis in Diversispora epigaea

Class: Metabolic intermediate biosynthesis. Proteins placed by automatic annotation (unreviewed entries).

Sub-pathway: (R)-mevalonate from acetyl-CoA
Step 3 of 3: hydroxymethylglutaryl-CoA reductase (NADPH) (EC 1.1.1.34). Genes: Glove_346g16 (A0A397HET9)
  (R)-mevalonate + 2 NADP(+) + CoA = (3S)-3-hydroxy-3-methylglutaryl-CoA + 2 NADPH + 2 H(+) [RHEA:15989]
